Fructose and mannose metabolism - Corynebacterium testudinoris
KEGG pathway cted00051
Organism: Corynebacterium testudinoris (Prokaryotes > Bacteria > Actinomycetota > Corynebacterium)
Projected from a reference pathway through KEGG orthologs, so not all of it need apply to this organism.
Class: Metabolism > Carbohydrate metabolism

GDP-Man biosynthesis, Fru-6P => GDP-Man (module M01000, complete in this genome):
Step 1: D-Fructose 6-phosphate <=> D-Mannose 6-phosphate. D-Mannose 6-phosphate <=> D-Fructose 6-phosphate (R00772, EC 5.3.1.8). Catalysed by mannose-6-phosphate isomerase: manA (CTEST_03120).
Step 2: D-Mannose 6-phosphate <=> D-Mannose 1-phosphate (R01818, EC 5.4.2.8). Catalysed by phosphomannomutase: pmmA (CTEST_03110), pmmB (CTEST_08505).
Step 3: D-Mannose 1-phosphate => GDP-mannose. GTP + D-Mannose 1-phosphate <=> Diphosphate + GDP-mannose (R00885, EC 2.7.7.13). Catalysed by mannose-1-phosphate guanylyltransferase: CTEST_03090.

Further reactions:
  D-Fructose 6-phosphate => D-Fructose 1,6-bisphosphate. ATP + D-Fructose 6-phosphate <=> ADP + D-Fructose 1,6-bisphosphate (R00756, EC 2.7.1.11). Catalysed by ATP-dependent phosphofructokinase / diphosphate-dependent phosphofructokinase: pfkA (CTEST_05550).
  D-Fructose 1,6-bisphosphate => D-Fructose 6-phosphate. D-Fructose 1,6-bisphosphate + H2O <=> D-Fructose 6-phosphate + Orthophosphate (R00762, EC 3.1.3.11). Catalysed by fructose-1,6-bisphosphatase II: glpX (CTEST_04425).
  D-Fructose 6-phosphate <=> D-Fructose 1,6-bisphosphate. Diphosphate + D-Fructose 6-phosphate <=> Orthophosphate + D-Fructose 1,6-bisphosphate (R00764, EC 2.7.1.90). Catalysed by ATP-dependent phosphofructokinase / diphosphate-dependent phosphofructokinase: pfkA.
  D-Fructose 1,6-bisphosphate <=> D-Glyceraldehyde 3-phosphate. D-Fructose 1,6-bisphosphate <=> Glycerone phosphate + D-Glyceraldehyde 3-phosphate (R01068, EC 4.1.2.13). Catalysed by fructose-bisphosphate aldolase, class II: fba (CTEST_11955).
  D-Glyceraldehyde 3-phosphate <=> Glycerone phosphate (R01015, EC 5.3.1.1). Catalysed by triosephosphate isomerase (TIM): tpiA (CTEST_07095).
  D-Fructose 1-phosphate <=> Glycerone phosphate + D-Glyceraldehyde (R02568, EC 4.1.2.13). Catalysed by fructose-bisphosphate aldolase, class II: fba.
  D-Fructose 1-phosphate => D-Fructose 1,6-bisphosphate. ATP + D-Fructose 1-phosphate <=> ADP + D-Fructose 1,6-bisphosphate (R13203, EC 2.7.1.56). Catalysed by 1-phosphofructokinase: CTEST_07760.
  D-Fructose => D-Fructose 1-phosphate. Protein N(pi)-phospho-L-histidine + D-Fructose <=> Protein histidine + D-Fructose 1-phosphate (R03232, EC 2.7.1.202). Catalysed by fructose PTS system EIIBC or EIIC component: CTEST_07765.
  D-Allose 6-phosphate <=> D-Allulose 6-phosphate (R09030, EC 5.3.1.6). Catalysed by ribose 5-phosphate isomerase B: rpiB (CTEST_10330).
  D-Mannitol 1-phosphate <=> Mannitol. D-Mannitol 1-phosphate + H2O <=> Mannitol + Orthophosphate (R02167, EC 3.1.3.22). Catalysed by mannitol-1-/sugar-/sorbitol-6-phosphatase: CTEST_05990.

Compounds on the reference map, across all species:
D-Fructose 6-phosphate; D-Fructose; GDP-mannose; Glycerone phosphate; D-Glyceraldehyde 3-phosphate; D-Mannose; (S)-Lactate; L-Sorbose; alpha-D-Glucose; D-Mannose 6-phosphate; GDP-L-fucose; D-Fructose 1,6-bisphosphate; Mannitol; (S)-Lactaldehyde; Mannan; L-Rhamnose; D-Glyceraldehyde; D-Mannose 1-phosphate; D-Mannitol 1-phosphate; beta-D-Fructose 2,6-bisphosphate; D-Sorbitol; L-Rhamnulose; GDP-D-mannuronate; L-Fucose; D-Fructose 1-phosphate; Sorbitol 6-phosphate; L-Fuculose 1-phosphate; L-Rhamnulose 1-phosphate; GDP-4-dehydro-6-deoxy-D-mannose; Fructan; D-Allose; L-Fuconate; L-Fuculose; (Alginate)n; L-Rhamnonate; L-Rhamnofuranose; 1,4-beta-D-Mannan; Sorbose 1-phosphate; D-Allose 6-phosphate; GDP-6-deoxy-D-talose; L-Fucose 1-phosphate; L-Rhamnono-1,4-lactone; GDP-6-deoxy-D-mannose; beta-D-Fructose 2-phosphate; 2-Dehydro-3-deoxy-L-fuconate; 2-Dehydro-3-deoxy-L-rhamnonate; (beta-D-Mannuronate)n; Oligouronide with 4-deoxy-alpha-L-erythro-hex-4-enopyranuronosyl group; ADP-mannose; 2-(alpha-D-Mannosyl)-3-phosphoglycerate; 2-O-(alpha-D-Mannosyl)-D-glycerate; L-Fucono-1,5-lactone; D-Allulose 6-phosphate; 2,4-Diketo-3-deoxy-L-fuconate; beta-L-Fucopyranose

Modules complete in this genome:
  GDP-Man biosynthesis, Fru-6P => GDP-Man (M01000)

Related pathways:
  Glycolysis / Gluconeogenesis; Galactose metabolism; Amino sugar and nucleotide sugar metabolism; Pyruvate metabolism
